Organism: Paraburkholderia solisilvae. Proteins placed by automatic annotation (unreviewed entries).

Sub-pathway: (S)-allantoin from urate
Step 3 of 3: 2-oxo-4-hydroxy-4-carboxy-5-ureidoimidazoline decarboxylase (EC 4.1.1.97). Genes: pucL (LMG29739_03081, A0A6J5DYE6)
  5-hydroxy-2-oxo-4-ureido-2,5-dihydro-1H-imidazole-5-carboxylate + H(+) = (S)-allantoin + CO2 [RHEA:26301]

Pathway: urate degradation (purine metabolism) in Paraburkholderia solisilvae.
